A KEGG organism pathway
Organism: Hydrogenibacillus sp. N12 (Prokaryotes > Bacteria > Bacilli > Hydrogenibacillus)
The steps and any description are KEGG's general ones. This genome's genes are matched to them by orthology.

## Reaction sequence 1
1. alpha-D-Galactose => alpha-D-Galactose 1-phosphate. ATP + alpha-D-Galactose <=> ADP + alpha-D-Galactose 1-phosphate (R01092, EC 2.7.1.6). Catalysed by galactokinase: galK (K2M58_01460).
2. alpha-D-Galactose 1-phosphate <=> UDP-alpha-D-galactose. UDP-glucose + alpha-D-Galactose 1-phosphate <=> D-Glucose 1-phosphate + UDP-alpha-D-galactose (R00955, EC 2.7.7.12). Catalysed by UDPglucose--hexose-1-phosphate uridylyltransferase: galT (K2M58_01465).

## Further reactions
UDP-alpha-D-galactose <=> UDP-glucose. UDP-glucose <=> UDP-alpha-D-galactose (R00291, EC 5.1.3.2). Catalysed by UDP-glucose 4-epimerase: galE (K2M58_04950).
D-Tagatose 6-phosphate <=> D-Tagatose 1,6-bisphosphate. D-Tagatose 6-phosphate + ATP <=> D-Tagatose 1,6-bisphosphate + ADP (R03236, EC 2.7.1.11). Catalysed by 6-phosphofructokinase 1: pfkA (K2M58_10265).
D-Tagatose 6-phosphate <=> D-Tagatose 1,6-bisphosphate. CTP + D-Tagatose 6-phosphate <=> CDP + D-Tagatose 1,6-bisphosphate (R03237, EC 2.7.1.11). Catalysed by 6-phosphofructokinase 1: pfkA.
D-Tagatose 6-phosphate <=> D-Tagatose 1,6-bisphosphate. UTP + D-Tagatose 6-phosphate <=> UDP + D-Tagatose 1,6-bisphosphate (R03238, EC 2.7.1.11). Catalysed by 6-phosphofructokinase 1: pfkA.
D-Tagatose 6-phosphate <=> D-Tagatose 1,6-bisphosphate. ITP + D-Tagatose 6-phosphate <=> IDP + D-Tagatose 1,6-bisphosphate (R03239, EC 2.7.1.11). Catalysed by 6-phosphofructokinase 1: pfkA.
alpha-D-Glucose <=> alpha-D-Glucose 6-phosphate. ATP + alpha-D-Glucose <=> ADP + alpha-D-Glucose 6-phosphate (R01786, EC 2.7.1.2). Catalysed by glucokinase: K2M58_12230.
Sucrose => D-Glucose + D-Fructose. Sucrose + H2O <=> D-Fructose + D-Glucose (R00801, EC 3.2.1.10). Catalysed by oligo-1,6-glucosidase: K2M58_05705.
D-Glucose 1-phosphate <=> UDP-glucose. UTP + D-Glucose 1-phosphate <=> Diphosphate + UDP-glucose (R00289, EC 2.7.7.9). Catalysed by UTP--glucose-1-phosphate uridylyltransferase: galU (K2M58_11940).
D-Glucose 1-phosphate <=> alpha-D-Glucose 6-phosphate (R00959, EC 5.4.2.2). Catalysed by phosphoglucomutase: K2M58_12300.

Name of this pathway: Galactose metabolism - Hydrogenibacillus sp. N12
KEGG pathway hyi00052
Class: Metabolism > Carbohydrate metabolism

## Modules complete in this genome
UDP-Gal biosynthesis, Gal => UDP-Gal (M00554)
